Pathway: O-Antigen nucleotide sugar biosynthesis - Mucilaginibacter daejeonensis
KEGG pathway mdj00541
Organism: Mucilaginibacter daejeonensis (Prokaryotes > Bacteria > Bacteroidota > Mucilaginibacter)
The steps and any description are KEGG's general ones. This genome's genes are matched to them by orthology.
Class: Metabolism > Glycan biosynthesis and metabolism

dTDP-L-Rha biosynthesis, Glc-1P => dTDP-L-Rha (module M00793, complete in this genome):
1) D-Glucose 1-phosphate => dTDP-glucose. dTTP + D-Glucose 1-phosphate <=> Diphosphate + dTDP-glucose (R02328, EC 2.7.7.24). Catalysed by glucose-1-phosphate thymidylyltransferase: rfbA (LLH06_18505).
2) dTDP-glucose => dTDP-4-oxo-6-deoxy-D-glucose. dTDP-glucose <=> dTDP-4-oxo-6-deoxy-D-glucose + H2O (R06513, EC 4.2.1.46). Catalysed by dTDP-glucose 4,6-dehydratase: LLH06_16960, rfbB (LLH06_01515).
3) dTDP-4-oxo-6-deoxy-D-glucose <=> dTDP-4-dehydro-beta-L-rhamnose (R06514, EC 5.1.3.13). Catalysed by dTDP-4-dehydrorhamnose 3,5-epimerase: rfbC (LLH06_03180), LLH06_08200.
4) dTDP-4-dehydro-beta-L-rhamnose => dTDP-L-rhamnose. dTDP-L-rhamnose + NADP+ <=> dTDP-4-dehydro-beta-L-rhamnose + NADPH + H+ (R02777, EC 1.1.1.133). Catalysed by dTDP-4-dehydrorhamnose reductase: rfbD (LLH06_16945), LLH06_08205.

GDP-L-Fuc biosynthesis, GDP-Man => GDP-L-Fuc (module M01016, complete in this genome):
1) GDP-mannose => GDP-4-dehydro-6-deoxy-D-mannose. GDP-mannose <=> GDP-4-dehydro-6-deoxy-D-mannose + H2O (R00888, EC 4.2.1.47). Catalysed by GDPmannose 4,6-dehydratase: gmd (LLH06_16975).
2) GDP-4-dehydro-6-deoxy-D-mannose => GDP-L-fucose. GDP-L-fucose + NADP+ <=> GDP-4-dehydro-6-deoxy-D-mannose + NADPH + H+ (R05692, EC 1.1.1.271). Catalysed by GDP-L-fucose synthase: LLH06_16970.

CDP-Abe biosynthesis, Glc-1P => CDP-Abe (module M01030, partly present):
1) D-Glucose 1-phosphate <=> CDP-glucose. CTP + D-Glucose 1-phosphate <=> Diphosphate + CDP-glucose (R00956, EC 2.7.7.33). Catalysed by glucose-1-phosphate cytidylyltransferase: rfbF (LLH06_08190).
2) CDP-glucose => CDP-4-dehydro-6-deoxy-D-glucose. CDP-glucose <=> CDP-4-dehydro-6-deoxy-D-glucose + H2O (R02426, EC 4.2.1.45). Catalysed by CDP-glucose 4,6-dehydratase: rfbG (LLH06_08195).
3) CDP-4-dehydro-6-deoxy-D-glucose => CDP-4-dehydro-3,6-dideoxy-D-glucose. Reaction R03391 or R03392. No gene is listed for this step.
4) CDP-4-dehydro-3,6-dideoxy-D-glucose => CDP-abequose. Reaction R08711. No gene is listed for this step.

UDP-GalNAcA biosynthesis, UDP-GlcNAc => UDP-GalNAcA (module M01036, partly present):
1) UDP-N-acetyl-alpha-D-glucosamine => UDP-N-acetyl-2-amino-2-deoxy-D-glucuronate. UDP-N-acetyl-alpha-D-glucosamine + 2 NAD+ + H2O <=> UDP-N-acetyl-2-amino-2-deoxy-D-glucuronate + 2 NADH + 2 H+ (R00421, EC 1.1.1.136). Catalysed by UDP-N-acetyl-D-glucosamine/UDP-N-acetyl-D-galactosamine dehydrogenase: LLH06_08175.
2) UDP-N-acetyl-2-amino-2-deoxy-D-glucuronate <=> UDP-N-acetyl-D-galactosaminuronic acid. Reaction R08706. No gene is listed for this step.
3) From the substrate of step 1: UDP-N-acetyl-alpha-D-glucosamine => UDP-N-acetyl-D-galactosamine. Reaction R00418. No gene is listed for this step.
4) UDP-N-acetyl-D-galactosamine => UDP-N-acetyl-D-galactosaminuronic acid. UDP-N-acetyl-D-galactosamine + 2 NAD+ + H2O <=> UDP-N-acetyl-D-galactosaminuronic acid + 2 NADH + 2 H+ (R06894, EC 1.1.1.-). Catalysed by UDP-N-acetyl-D-glucosamine/UDP-N-acetyl-D-galactosamine dehydrogenase: LLH06_08175.

Further reactions:
* UDP-glucose => UDP-glucuronate. UDP-glucose + H2O + 2 NAD+ <=> UDP-glucuronate + 2 NADH + 2 H+ (R00286, EC 1.1.1.22). Catalysed by UDPglucose 6-dehydrogenase: LLH06_16965, LLH06_08850.
* D-Mannose 1-phosphate <=> GDP-mannose. GTP + D-Mannose 1-phosphate <=> Diphosphate + GDP-mannose (R00885, EC 2.7.7.13). Catalysed by mannose-1-phosphate guanylyltransferase: LLH06_11530.
* D-Glucose 1-phosphate <=> UDP-glucose. UTP + D-Glucose 1-phosphate <=> Diphosphate + UDP-glucose (R00289, EC 2.7.7.9). Catalysed by UTP--glucose-1-phosphate uridylyltransferase: galU (LLH06_14995).

Other genes on the map:
* galE (LLH06_01510): UDP-glucose 4-epimerase GalE [K01784; EC 5.1.3.2]
* LLH06_13665: NAD-dependent epimerase [K08679; EC 5.1.3.6]
* LLH06_16795: class I mannose-6-phosphate isomerase [K01809; EC 5.3.1.8]
* glmM (LLH06_15430): phosphoglucosamine mutase [K01840; EC 5.4.2.8]

Modules complete in this genome:
* CMP-KDO biosynthesis, ribulose-5P => CMP-KDO (M00063)
* dTDP-L-Rha biosynthesis, Glc-1P => dTDP-L-Rha (M00793)
* GDP-L-Fuc biosynthesis, GDP-Man => GDP-L-Fuc (M01016)
